Organism: Cereibacter sphaeroides KD131 KCTC 12085, genome GCF_000021005.1 (Alphaproteobacteria); 2 of 2 orthologous groups of one pathway present.

- AdhE, Succinate-semialdehyde dehydrogenase (COG1012; EC 1.2.1.16): RSKD131_RS02370 (WP_012643758.1, 483 aa), RSKD131_RS03075 (WP_012643859.1, 462 aa), RSKD131_RS03290 (WP_012643885.1, 472 aa), RSKD131_RS06180 (WP_015920639.1, 499 aa), RSKD131_RS11665 (WP_015921398.1, 492 aa), RSKD131_RS13080 (WP_015921597.1, 494 aa), RSKD131_RS14120 (WP_009562574.1, 486 aa), RSKD131_RS15540 (WP_012640838.1, 508 aa), RSKD131_RS17985 (WP_012641222.1, 495 aa), RSKD131_RS18715 (WP_041670531.1, 500 aa), RSKD131_RS19200 (WP_015922944.1, 791 aa), RSKD131_RS21175 (WP_012643352.1, 481 aa)
  (1) succinate semialdehyde + NADP(+) + H2O = succinate + NADPH + 2 H(+). (2) succinate semialdehyde + NAD(+) + H2O = succinate + NADH + 2 H(+)
- PutA, Proline dehydrogenase (COG0506; EC 1.5.5.2): RSKD131_RS02285 (WP_012643744.1, 1146 aa)
  L-proline + a quinone = (S)-1-pyrroline-5-carboxylate + a quinol + H(+)

Pathway or system: Proline degradation.
